A KEGG organism pathway
Organism: Globicephala melas (long-finned pilot whale) (Eukaryotes > Animals > Mammals > Artiodactyla)
Derived from the reference map by orthology, which does not show that the pathway is active here.

Reactions
  2-Oxo-3-hydroxy-4-phosphobutanoate <=> O-Phospho-4-hydroxy-L-threonine. O-Phospho-4-hydroxy-L-threonine + 2-Oxoglutarate <=> 2-Oxo-3-hydroxy-4-phosphobutanoate + L-Glutamate (R05085, EC 2.6.1.52). Catalysed by phosphoserine aminotransferase: PSAT1 (115863781).
  Pyridoxine phosphate => Pyridoxal phosphate. Pyridoxine phosphate + Oxygen <=> Hydrogen peroxide + Pyridoxal phosphate (R00278, EC 1.4.3.5). Catalysed by pyridoxamine 5'-phosphate oxidase: PNPO (115843773).
  Pyridoxal => Pyridoxal phosphate. ATP + Pyridoxal <=> ADP + Pyridoxal phosphate (R00174, EC 2.7.1.35). Catalysed by pyridoxine kinase: PDXK (115841527).
  Pyridoxal phosphate => Pyridoxal. Pyridoxal phosphate + H2O <=> Pyridoxal + Orthophosphate (R00173, EC 3.1.3.74). Catalysed by pyridoxal phosphate phosphatase PHOSPHO2: PHOSPHO2 (115850675).
  Pyridoxine <=> Pyridoxal. Pyridoxine + Oxygen <=> Pyridoxal + Hydrogen peroxide (R01711, EC 1.4.3.5). Catalysed by pyridoxamine 5'-phosphate oxidase: PNPO.
  Pyridoxine => Pyridoxine phosphate. ATP + Pyridoxine <=> ADP + Pyridoxine phosphate (R01909, EC 2.7.1.35). Catalysed by pyridoxine kinase: PDXK.
  Pyridoxine phosphate => Pyridoxine. Pyridoxine + Orthophosphate <=> Pyridoxine phosphate + H2O (R01911, EC 3.1.3.74). Catalysed by pyridoxal phosphate phosphatase PHOSPHO2: PHOSPHO2.
  Pyridoxamine phosphate => Pyridoxal phosphate. Pyridoxamine phosphate + H2O + Oxygen <=> Pyridoxal phosphate + Ammonia + Hydrogen peroxide (R00277, EC 1.4.3.5). Catalysed by pyridoxamine 5'-phosphate oxidase: PNPO.
  Pyridoxamine <=> Pyridoxal. Pyridoxamine + H2O + Oxygen <=> Pyridoxal + Ammonia + Hydrogen peroxide (R01710, EC 1.4.3.5). Catalysed by pyridoxamine 5'-phosphate oxidase: PNPO.
  Pyridoxamine => Pyridoxamine phosphate. ATP + Pyridoxamine <=> ADP + Pyridoxamine phosphate (R02493, EC 2.7.1.35). Catalysed by pyridoxine kinase: PDXK.
  Pyridoxamine phosphate => Pyridoxamine. Pyridoxamine + Orthophosphate <=> Pyridoxamine phosphate + H2O (R02494, EC 3.1.3.74). Catalysed by pyridoxal phosphate phosphatase PHOSPHO2: PHOSPHO2.

Name of this pathway: Vitamin B6 metabolism - Globicephala melas (long-finned pilot whale)
KEGG pathway gmf00750
Class: Metabolism > Metabolism of cofactors and vitamins
